MapMan bin: Protein modification > protein folding > nascent polypeptide chaperone (TF)
Species: Tarenaya hassleriana
Database: MapMan bin assignment (PLAZA 5.0)
Identifier: 18.13.3
Parent bin: Protein modification > protein folding

Genes assigned to this bin (1):
- THA.LOC104817684
